# DNA damage response > homologous recombination repair (HR) > DNA resection MRE11-RAD50-NBS1 (MRN) complex > component MRE11

Organism: Hordeum vulgare
Source: MapMan bin assignment (PLAZA 5.0)

Genes assigned to this bin (2):
- Horvu_MOREX_2H01G724800
- Horvu_MOREX_7H01G497200

Identifier: 14.3.3.1
Parent bin: DNA damage response > homologous recombination repair (HR) > DNA resection MRE11-RAD50-NBS1 (MRN) complex
